Urea degradation in Sphingobium psychrophilum

Class: Nitrogen metabolism. Proteins placed by automatic annotation (unreviewed entries).

Sub-pathway: CO(2) and NH(3) from urea (urease route)
Step 1 of 1: urease (EC 3.5.1.5). Genes: ureB (HHL08_07440, A0A7X9ZRH3), ureC (HHL08_07445, A0A7X9ZSX0), ureA (HHL08_07435, A0A7X9ZT83)
  urea + 2 H2O + H(+) = hydrogencarbonate + 2 NH4(+) [RHEA:20557]
